MapMan bin: Enzyme classification > EC_2 transferases > EC_2.7 transferase transferring phosphorus-containing group
Species: Sorghum bicolor
Database: MapMan bin assignment (PLAZA 5.0)
Identifier: 50.2.7
Parent bin: Enzyme classification > EC_2 transferases

Genes assigned to this bin (272):
LOC8083842, LOC8056740, LOC8080471, LOC8082789, LOC8061026, Sobic.002G178101, LOC8077495, LOC8054967, LOC8065439, LOC8068726, Sobic.007G024900, LOC8059715, LOC8063771, LOC8056268, Sobic.009G029100, LOC8062559, LOC8072598, LOC8080698, LOC8155630, LOC110433452, LOC8065954, Sobic.005G019300, LOC8060571, LOC8067802, LOC8081522,
LOC8076838, Sobic.K027900, LOC8068586, LOC8082764, Sobic.008G165300, Sobic.002G175550, LOC8070206, LOC8070195, LOC8065823, LOC110433985, LOC8072568, LOC110433052, LOC8064139, Sobic.002G177600, LOC8060229, Sobic.002G080200, LOC8057564, LOC8056743, LOC8055679, LOC8066380, LOC8069088, Sobic.002G013900, LOC8084755, LOC8056870, LOC8070444,
LOC8057582, LOC8083911, LOC8080699, LOC8062659, LOC8072427, LOC8070442, LOC8066165, LOC8078197, LOC8061343, LOC8069091, LOC8073303, Sobic.007G191300, LOC8055491, LOC8066037, LOC8061348, Sobic.010G061400, LOC8082792, LOC8061570, Sobic.004G126100, LOC8078284, LOC8086271, Sobic.010G170150, Sobic.002G030100, LOC8065342, LOC8060843,
LOC8076752, LOC8070441, LOC8065428, LOC8076322, LOC8068865, LOC110435611, LOC8073928, Sobic.005G131600, LOC8055542, LOC8078428, LOC8072455, LOC8082784, Sobic.003G413201, LOC8074090, LOC8063384, LOC8084430, LOC8081383, LOC8066793, LOC8057563, LOC110432378, LOC8077415, LOC8054720, LOC8063089, LOC8073335, LOC8085703,
LOC8085220, LOC8070443, LOC8064725, Sobic.003G147200, LOC8069919, Sobic.004G227700, LOC8070189, LOC8054292, LOC8085657, LOC8075296, Sobic.002G178000, LOC8058706, LOC8078614, LOC110434606, LOC8079973, LOC110433986, Sobic.001G306300, Sobic.008G099300, LOC8060788, LOC8060785, LOC8086268, Sobic.009G127201, LOC110435403, LOC8083460, LOC8061468,
LOC8081047, Sobic.008G162201, LOC8084391, LOC8084118, LOC8067438, Sobic.006G076500, LOC8062094, Sobic.002G214000, LOC8069093, LOC8068438, Sobic.004G334601, LOC8062359, Sobic.010G155401, LOC110434827, LOC8059545, LOC8060833, LOC8059793, Sobic.010G228800, LOC8060710, LOC110433608, LOC110431392, Sobic.003G408700, LOC8069265, LOC8076559, LOC8085956,
LOC8085218, LOC8067748, LOC8065118, Sobic.008G081300, LOC8081379, LOC8069314, LOC8062192, LOC8055481, LOC8068951, LOC8071225, LOC8058237, LOC110430372, Sobic.010G234200, LOC8063461, LOC8079104, LOC8059391, LOC8061928, Sobic.009G258000, LOC8078814, LOC8074307, LOC8062042, LOC8069266, LOC8073302, Sobic.003G263300, Sobic.010G167700,
Sobic.006G246001, LOC8063366, LOC8060789, LOC8078195, LOC8076330, LOC8082530, LOC8057193, LOC110435774, LOC110429798, LOC110432772, LOC8064740, LOC8054107, LOC8055524, LOC8064004, LOC8060838, LOC8070835, LOC8069401, LOC8058535, Sobic.003G240800, LOC8071796, Sobic.003G263500, LOC8069020, Sobic.005G116700, LOC8068867, Sobic.003G057233,
LOC8054330, LOC8067274, Sobic.009G063450, LOC8082369, Sobic.009G018450, LOC8058600, Sobic.002G219600, LOC8081125, LOC8075146, LOC8080639, LOC8068952, Sobic.002G262850, LOC8054109, LOC8059142, Sobic.002G339666, Sobic.006G031866, LOC110429577, LOC8084431, LOC8061183, LOC8075017, LOC8056873, Sobic.002G177800, LOC8070445, LOC8081701, LOC8060832,
LOC8055536, LOC8068419, LOC8064037, LOC110429780, LOC8073295, LOC8076474, LOC8071699, LOC8060030, Sobic.008G091400, LOC8080697, LOC8054493, LOC8086020, LOC8076132, LOC8072900, Sobic.002G086900, LOC8063787, Sobic.005G124700, LOC8064783, LOC8060834, LOC8059996, LOC8068055, Sobic.005G075301, LOC8073367, LOC8068396, LOC8058286,
LOC8074514, LOC8074645, LOC8076669, LOC8072464, LOC8078287, Sobic.002G013966, LOC8069087, LOC8082083, LOC8067749, Sobic.006G030400, Sobic.008G165600, Sobic.006G077100, LOC110436976, Sobic.002G075100, LOC8063085, Sobic.003G251400, LOC8082231, LOC110433453, LOC8081380, LOC8055076, LOC8071413, LOC8078878
